LPS core biosynthesis in Dysgonomonas mossii DSM 22836

Class: Bacterial outer membrane biogenesis. Proteins placed by automatic annotation (unreviewed entries).

Member: lipid IVA 3-deoxy-D-manno-octulosonic acid transferase (EC 2.4.99.12). Genes: HMPREF9456_00315 (F8WWT9)
  lipid IVA (E. coli) + CMP-3-deoxy-beta-D-manno-octulosonate = alpha-Kdo-(2->6)-lipid IVA (E. coli) + CMP + H(+) [RHEA:28066]
